Cell division control protein 42 homolog (Cdc42, UniProt Q8BQ51)

Organism: Mus musculus

Function:
Plasma membrane-associated small GTPase which cycles between an active GTP-bound and an inactive GDP-bound state. In active state binds to a variety of effector proteins to regulate cellular responses. Involved in epithelial cell polarization processes. Regulates the bipolar attachment of spindle microtubules to kinetochores before chromosome congression in metaphase. Plays a role in the extension and maintenance of the formation of thin, actin-rich surface projections called filopodia. Mediates CDC42-dependent cell migration (By similarity). Required for DOCK10-mediated spine formation in Purkinje cells and hippocampal neurons (PubMed:25851601). Facilitates filopodia formation upon DOCK11-activation (PubMed:22494997). Also plays a role in phagocytosis through organization of the F-actin cytoskeleton associated with forming phagocytic cups (By similarity).

Regulation:
RalA-binding protein 1 inhibits (-) Cell division control protein 42 homolog
Proto-oncogene tyrosine-protein kinase Src activates (+) Cell division control protein 42 homolog
Cell division control protein 42 homolog activates (+) Mitogen-activated protein kinase kinase kinase 1